Organism: Chryseobacterium oleae. Proteins placed by automatic annotation (unreviewed entries).

Sub-pathway: sn-glycerol 3-phosphate from glycerol
Step 1 of 1: glycerol kinase (EC 2.7.1.30). Genes: glpK (SAMN05421594_3002, A0A1I4ZHR9)
  glycerol + ATP = sn-glycerol 3-phosphate + ADP + H(+) [RHEA:21644]

Pathway: glycerol degradation via glycerol kinase pathway (polyol metabolism) in Chryseobacterium oleae.
